PEF1: predicted functional interactions
Reactome functional interaction network. Organism: Homo sapiens.

- PEF1 has a predicted functional interaction (classifier score) with CUL3 (0.91), PDCD6 (0.95), SEC24A (0.89), SEC31A (0.94).